Pseudomonas nicosulfuronedens S14 (Dengtongchu/Genome-metabolic-model): Phenylalanine, tyrosine and tryptophan biosynthesis
Organism: Pseudomonas nicosulfuronedens
5 reactions and 5 genes.
The model file names no subsystems; reactions are grouped by the subsystem or pathway that their identifiers have in BiGG, VMH, KEGG or MetaCyc, so a group may be only a fragment of its pathway.

reaction | equation | compartment | EC | gene rule | PMID
ANS2: Anthranilate synthase 2 | Chorismate + Ammonium → Anthranilate + H2O + H+ + Pyruvate | cytosol | 4.1.3.27 | NODE_2_length_738414_cov_42_341736_19 and NODE_2_length_738414_cov_42_341736_20 | -
AROAT: Prephenate transaminase | L-Glutamate + H+ + Prephenate ⇌ L-Arogenate + 2-Oxoglutarate | cytosol | - | NODE_8_length_224029_cov_42_417701_27 | -
AROH: L-Arogenate hydro-lyase | L-Arogenate → CO2 + H2O + L-Phenylalanine | cytosol | 4.2.1.51, 4.2.1.91 | NODE_6_length_421835_cov_42_250197_34 | -
PHER: Phenylalanine racemase | L-Phenylalanine ⇌ D-phenylalanine + 2 H+ | cytosol | - | - | -
C4HP | 3-(4-Hydroxyphenyl)pyruvate + H+ ⇌ 4-Hydroxyphenylacetaldehyde + CO2 | cytosol | - | NODE_6_length_421835_cov_42_250197_141 | -

Genes: NODE_2_length_738414_cov_42_341736_19, NODE_2_length_738414_cov_42_341736_20, NODE_8_length_224029_cov_42_417701_27, NODE_6_length_421835_cov_42_250197_34, NODE_6_length_421835_cov_42_250197_141